AGORA2 Lachnospiraceae nov ERR2230083: Heme synthesis
Organism: Lachnospiraceae nov ERR2230083
4 reactions and 4 genes.
Reactions are grouped by the subsystem they have in other AGORA2 strains.

1. Coproporphyrinogen Oxidase (O2 Required) (CPPPGO), EC 1.3.3.3
   Coproporphyrinogen III + 2 H+ + O2 → 2 CO2 + 2 H2O + Protoporphyrinogen IX  (cytoplasm)
   Genes: ERR2230083.contigs.RAST.CDS.2633

2. glutamate-1-semialdehyde aminotransferase (G1SAT), EC 5.4.3.8
   L-Glutamate 1-semialdehyde ⇌ 5-Amino-4-oxopentanoate  (cytoplasm)
   Genes: ERR2230083.contigs.RAST.CDS.2134

3. Porphobilinogen Synthase (PPBNGS), EC 4.2.1.24
   2 5-Amino-4-oxopentanoate → 2 H2O + H+ + Porphobilinogen  (cytoplasm)
   Genes: ERR2230083.contigs.RAST.CDS.2133

4. Hydroxymethylbilane Synthase (HMBS), EC 2.5.1.61, 4.3.1.8
   H2O + 4 Porphobilinogen → Hydroxymethylbilane + 4 Ammonium  (cytoplasm)
   Genes: ERR2230083.contigs.RAST.CDS.1522